MapMan bin: Solute transport > carrier-mediated transport > DMT superfamily > NST-TPT group
Species: Manihot esculenta
Database: MapMan bin assignment (MapMan store resource 540)
Identifier: 24.2.1.1
Parent bin: Solute transport > carrier-mediated transport > DMT superfamily
Child terms with annotated genes: Solute transport > carrier-mediated transport > DMT superfamily > NST-TPT group > phosphometabolite transporter (TPT/PPT/GPT/XPT) (11); Solute transport > carrier-mediated transport > DMT superfamily > NST-TPT group > nucleotide sugar transporter (UAfT) (4); Solute transport > carrier-mediated transport > DMT superfamily > NST-TPT group > nucleotide sugar transporter (UUAT) (5); Solute transport > carrier-mediated transport > DMT superfamily > NST-TPT group > phosphometabolite transporter (KVAG) (2); Solute transport > carrier-mediated transport > DMT superfamily > NST-TPT group > nucleotide sugar transporter (URGT/UXT) (11); Solute transport > carrier-mediated transport > DMT superfamily > NST-TPT group > nucleotide sugar transporter (GONST1/2/3/4) (6); Solute transport > carrier-mediated transport > DMT superfamily > NST-TPT group > nucleotide sugar transporter (UTR1/5) (6); Solute transport > carrier-mediated transport > DMT superfamily > NST-TPT group > nucleotide sugar transporter (UTR6) (3); Solute transport > carrier-mediated transport > DMT superfamily > NST-TPT group > nucleotide sugar transporter (CSTLP) (4); Solute transport > carrier-mediated transport > DMT superfamily > NST-TPT group > nucleotide sugar transporter (UTR7) (3); Solute transport > carrier-mediated transport > DMT superfamily > NST-TPT group > nucleotide sugar transporter (ROCK) (1)

Solute transport > carrier-mediated transport > DMT superfamily > NST-TPT group > phosphometabolite transporter (TPT/PPT/GPT/XPT) (11):
LOC110600091 LOC110600833 LOC110601121 LOC110604224 LOC110604266 LOC110605129 LOC110605383 LOC110611469 LOC110614586 LOC110617928 LOC110620859

Solute transport > carrier-mediated transport > DMT superfamily > NST-TPT group > nucleotide sugar transporter (UAfT) (4):
LOC110604038, LOC110611079, LOC110611938, manes.s079400

Solute transport > carrier-mediated transport > DMT superfamily > NST-TPT group > nucleotide sugar transporter (UUAT) (5):
LOC110619979 LOC110628320 LOC122724052 LOC122724899 manes.01g165600

Solute transport > carrier-mediated transport > DMT superfamily > NST-TPT group > phosphometabolite transporter (KVAG) (2):
- LOC110605870 (GDP-mannose transporter GONST5)
- LOC110609423 (UDP-galactose transporter 1)

Solute transport > carrier-mediated transport > DMT superfamily > NST-TPT group > nucleotide sugar transporter (URGT/UXT) (11):
- LOC110628528 (UDP-rhamnose/UDP-galactose transporter 6)
- LOC110615974 (UDP-rhamnose/UDP-galactose transporter 2)
- LOC110613273 (UDP-xylose transporter 1)
- LOC110630040 (UDP-rhamnose/UDP-galactose transporter 6)
- LOC110609403 (UDP-xylose transporter 3)
- LOC110609472 (UDP-rhamnose/UDP-galactose transporter 5)
- LOC110607112 (UDP-xylose transporter 3)
- LOC110606059 (UDP-rhamnose/UDP-galactose transporter 6)
- LOC110610249 (UDP-rhamnose/UDP-galactose transporter 2)
- LOC110626748 (UDP-xylose transporter 1)
- LOC110601315 (UDP-rhamnose/UDP-galactose transporter 2)

Solute transport > carrier-mediated transport > DMT superfamily > NST-TPT group > nucleotide sugar transporter (GONST1/2/3/4) (6):
LOC110609997 LOC110611465 LOC110618132 LOC110627699 LOC110629356 LOC110631297

Solute transport > carrier-mediated transport > DMT superfamily > NST-TPT group > nucleotide sugar transporter (UTR1/5) (6):
LOC110616009 LOC110610086 LOC110625868 LOC110616001 LOC110619270 LOC110614964

Solute transport > carrier-mediated transport > DMT superfamily > NST-TPT group > nucleotide sugar transporter (UTR6) (3):
- LOC110626923 (CMP-sialic acid transporter 2)
- LOC110628910 (CMP-sialic acid transporter 3)
- LOC110630418 (CMP-sialic acid transporter 3)

Solute transport > carrier-mediated transport > DMT superfamily > NST-TPT group > nucleotide sugar transporter (CSTLP) (4):
- LOC110615847 (CMP-sialic acid transporter 1)
- LOC110606112 (CMP-sialic acid transporter 2)
- LOC110605815 (CMP-sialic acid transporter 4)
- LOC110609521 (CMP-sialic acid transporter 1)

Solute transport > carrier-mediated transport > DMT superfamily > NST-TPT group > nucleotide sugar transporter (UTR7) (3):
LOC110617059, LOC110611485, LOC110612197

Solute transport > carrier-mediated transport > DMT superfamily > NST-TPT group > nucleotide sugar transporter (ROCK) (1):
LOC110628535
